L-leucine degradation I

Organism: Brassica rapa ssp. Pekinensis
Source: ChinesecabbageCyc enzyme list, placed on PMN pathways by enzyme name (computationally predicted pathway/genome database)

Steps:
1. L-leucine + 2-oxoglutarate <=> L-glutamate + 4-methyl-2-oxopentanoate (EC 2.6.1.6, 2.6.1.42; BRANCHED-CHAINAMINOTRANSFERLEU-RXN)
   enzyme: leucine transaminase, encoded by BRAA09G005150.3.5C, BRAA03G039470.3.5C, BRAA05G028530.3.5C, BRAA06G003490.3.5C, BRAA06G007030.3.5C, BRAA06G007040.3.5C, BRAA06G017940.3.5C, BRAA06G035340.3.5C, BRAA01G023820.3.5C, BRAA07G036440.3.5C, BRAA07G036460.3.5C, BRAA08G003280.3.5C, BRAA08G003290.3.5C, BRAA02G017330.3.5C, BRAA02G020520.3.5C, BRAA08G032900.3.5C, BRAA08G032910.3.5C
2. 4-methyl-2-oxopentanoate + coenzyme A + NAD+ => isovaleryl-CoA + CO2 + NADH (EC 1.2.1.25; 2KETO-4METHYL-PENTANOATE-DEHYDROG-RXN)
   no enzyme is linked to this step in the database
3. isovaleryl-CoA + an oxidized electron-transfer flavoprotein + H+ => 3-methylcrotonyl-CoA + a reduced electron-transfer flavoprotein (EC 1.3.8.4; RXN0-2301)
   enzyme: isovaleryl-CoA dehydrogenase, encoded by BRAA06G021500.3.5C
4. 3-methylcrotonyl-CoA + hydrogen carbonate + ATP => 3-methylglutaconyl-CoA + ADP + phosphate + H+ (EC 6.4.1.4; METHYLCROTONYL-COA-CARBOXYLASE-RXN)
   enzyme: 3-methylcrotonyl-CoA carboxylase, encoded by BRAA03G059600.3.5C, BRAA09G067070.3.5C, BRAA08G016740.3.5C
5. H2O + 3-methylglutaconyl-CoA => (S)-3-hydroxy-3-methylglutaryl-CoA (EC 4.2.1.18; METHYLGLUTACONYL-COA-HYDRATASE-RXN)
   enzyme: methylglutaconyl-CoA hydratase, encoded by BRAA08G012610.3.5C
6. (S)-3-hydroxy-3-methylglutaryl-CoA => acetoacetate + acetyl-CoA (EC 4.1.3.4; HYDROXYMETHYLGLUTARYL-COA-LYASE-RXN)
   enzyme: hydroxymethylglutaryl-CoA lyase, encoded by BRAA03G025570.3.5C, BRAA07G018470.3.5C

Genes (24): BRAA09G005150.3.5C, BRAA03G039470.3.5C, BRAA05G028530.3.5C, BRAA06G003490.3.5C, BRAA06G007030.3.5C, BRAA06G007040.3.5C, BRAA06G017940.3.5C, BRAA06G035340.3.5C, BRAA01G023820.3.5C, BRAA07G036440.3.5C, BRAA07G036460.3.5C, BRAA08G003280.3.5C, BRAA08G003290.3.5C, BRAA02G017330.3.5C, BRAA02G020520.3.5C, BRAA08G032900.3.5C, BRAA08G032910.3.5C, BRAA06G021500.3.5C, BRAA03G059600.3.5C, BRAA09G067070.3.5C, BRAA08G016740.3.5C, BRAA08G012610.3.5C, BRAA03G025570.3.5C, BRAA07G018470.3.5C

Identifier: LEU-DEG2-PWY
Pathway class: L-leucine Degradation
Evidence in the reference record: computational

Summary (from the reference record of this pathway):
In plants the branched-chain amino acids, leucine, isoleucine and valine, can be broken down. The end products of the catabolic pathways, acetyl-CoA, propionyl-CoA and acetoacetate, enter the TCA cycle to generate energy. The branched-chain amino acids promote their own degradations, but only during seed germination, senescence, or under sugar starvation. It suggests the degradation pathways provide alternative carbon sources for the plant during severe conditions. In addition, the branched-chain amino acids and their derived alpha-keto acids are cytotoxic. Thus the degradation pathways may be an important detoxification mechanism to prevent their build-up. Degradation of the three branched-chain amino acids shares the same enzymes for the initial steps. All the Arabidopsis enzymes for leucine degradation have been detected in mitochondria [PMID 14764908], suggesting a mitochondrial location of the pathway. A few later step enzymes for isoleucine and valine degradation were not detected in this organelle. Rather, they were found in peroxisomes. It is possible that the degradation of isoleucine and valine spans mitochondria and peroxisomes in Arabidopsis [PMID 14764908]. In some other plants including mung bean and sunflower, isolated peroxisomes can convert labeled branched-chain amino acids to propionyl- and acetyl-CoAs. It indicates peroxisomes could be the sole location of branched-chain amino acid degradation pathways in certain species [PMID 16666252, 16667190].
